Pathway: Sulfur relay system - Acetivibrio clariflavus
KEGG pathway ccl04122
Organism: Acetivibrio clariflavus (Prokaryotes > Bacteria > Clostridia > Acetivibrio)
Genes are placed on KEGG's reference pathway by orthology. The organism may not use every step.
Class: Genetic Information Processing > Folding, sorting and degradation

Interactions and regulation (reference wiring, genes placed by orthology)
- Clocl_1439 [iscS]/Clocl_1838 [iscS] activates Clocl_1440 [thiI].
- Clocl_1440 [thiI] binds Clocl_2544 [thiF].
- Clocl_2547 [thiS] activates Clocl_2544 [thiF].

Genes
- Clocl_1439: cysteine desulfurase family protein [K04487; EC 2.8.1.7]
- Clocl_1838: cysteine desulfurase NifS [K04487; EC 2.8.1.7]
- Clocl_1836: tRNA (5-methylaminomethyl-2-thiouridylate)-methyltransferase [K00566; EC 2.8.1.13]
- Clocl_1440: thiazole biosynthesis/tRNA modification protein ThiI [K03151; EC 2.8.1.4]
- Clocl_2547: thiamine biosynthesis protein ThiS [K03154]
- Clocl_2544: thiamine biosynthesis protein ThiF, family 2 [K03148; EC 2.7.7.73]
